NAD(+) biosynthesis in Eubacterium barkeri

Class: Cofactor biosynthesis. Proteins placed by automatic annotation (unreviewed entries).

Sub-pathway: nicotinate D-ribonucleotide from nicotinate
Step 1 of 1: nicotinate phosphoribosyltransferase (EC 6.3.4.21). Genes: SAMN04488579_11447 (A0A1H3GM84)
  5-phospho-alpha-D-ribose 1-diphosphate + nicotinate + ATP + H2O = nicotinate beta-D-ribonucleotide + ADP + phosphate + diphosphate [RHEA:36163]

Sub-pathway: deamido-NAD(+) from nicotinate D-ribonucleotide
Step 1 of 1: nicotinate-nucleotide adenylyltransferase (EC 2.7.7.18). Genes: nadD (SAMN04488579_102202, A0A1H3BT71)
  nicotinate beta-D-ribonucleotide + ATP + H(+) = deamido-NAD(+) + diphosphate [RHEA:22860]

Sub-pathway: NAD(+) from deamido-NAD(+) (L-Gln route)
Step 1 of 1: NAD(+) synthase (glutamine-hydrolyzing) (EC 6.3.5.1). Genes: nadE (SAMN04488579_101213, A0A1H3AX19)
  deamido-NAD(+) + L-glutamine + ATP + H2O = L-glutamate + AMP + diphosphate + NAD(+) + H(+) [RHEA:24384]
